1,6-anhydro-N-acetylmuramate degradation in Pontibacillus yanchengensis Y32

Class: Amino-sugar metabolism. Proteins placed by automatic annotation (unreviewed entries).

Member: anhydro-N-acetylmuramic acid kinase (EC 2.7.1.170). Genes: anmK (N782_01010, A0A0A2TZD6)
  1,6-anhydro-N-acetyl-beta-muramate + ATP + H2O = N-acetyl-D-muramate 6-phosphate + ADP + H(+) [RHEA:24952]
